A KEGG organism pathway
Organism: Silurus meridionalis (southern catfish) (Eukaryotes > Animals > Fishes > Siluriformes)
Genes are placed on KEGG's reference pathway by orthology. The organism may not use every step.

Reaction sequence 1:
1) GTP => Formamidopyrimidine nucleoside triphosphate. GTP + H2O <=> Formamidopyrimidine nucleoside triphosphate (R00428, EC 3.5.4.16). Catalysed by GTP cyclohydrolase IA: gch2 (124388660), gch1 (124390079).
2) Formamidopyrimidine nucleoside triphosphate => 2,5-Diaminopyrimidine nucleoside triphosphate. Formamidopyrimidine nucleoside triphosphate + H2O <=> 2,5-Diaminopyrimidine nucleoside triphosphate + Formate (R05046, EC 3.5.4.16). Catalysed by GTP cyclohydrolase IA: gch2, gch1.
3) 2,5-Diaminopyrimidine nucleoside triphosphate <=> 2,5-Diamino-6-(5'-triphosphoryl-3',4'-trihydroxy-2'-oxopentyl)-amino-4-oxopyrimidine (R05048, EC 3.5.4.16). Catalysed by GTP cyclohydrolase IA: gch2, gch1.
4) 2,5-Diamino-6-(5'-triphosphoryl-3',4'-trihydroxy-2'-oxopentyl)-amino-4-oxopyrimidine => 7,8-Dihydroneopterin 3'-triphosphate. 7,8-Dihydroneopterin 3'-triphosphate + H2O <=> 2,5-Diamino-6-(5'-triphosphoryl-3',4'-trihydroxy-2'-oxopentyl)-amino-4-oxopyrimidine (R04639, EC 3.5.4.16). Catalysed by GTP cyclohydrolase IA: gch2, gch1.
5) 7,8-Dihydroneopterin 3'-triphosphate => 6-Pyruvoyltetrahydropterin. 7,8-Dihydroneopterin 3'-triphosphate <=> 6-Pyruvoyltetrahydropterin + Triphosphate (R04286, EC 4.2.3.12). Catalysed by 6-pyruvoyltetrahydropterin/6-carboxytetrahydropterin synthase: pts (124388358).
6) 6-Pyruvoyltetrahydropterin => Tetrahydrobiopterin. Tetrahydrobiopterin + 2 NADP+ <=> 6-Pyruvoyltetrahydropterin + 2 NADPH + 2 H+ (R08208, EC 1.1.1.153). Catalysed by sepiapterin reductase: spra (124378765).

Reaction sequence 2:
1) GTP => (8S)-3',8-Cyclo-7,8-dihydroguanosine 5'-triphosphate. GTP + S-Adenosyl-L-methionine + Reduced acceptor <=> (8S)-3',8-Cyclo-7,8-dihydroguanosine 5'-triphosphate + 5'-Deoxyadenosine + L-Methionine + Acceptor (R09394, EC 4.1.99.22). Catalysed by GTP 3',8-cyclase / cyclic pyranopterin monophosphate synthase: mocs1 (124389719).
2) (8S)-3',8-Cyclo-7,8-dihydroguanosine 5'-triphosphate => Precursor Z. (8S)-3',8-Cyclo-7,8-dihydroguanosine 5'-triphosphate + H2O <=> Precursor Z + Diphosphate (R11372, EC 4.6.1.17). Catalysed by GTP 3',8-cyclase / cyclic pyranopterin monophosphate synthase: mocs1.
3) Precursor Z => Molybdopterin. Precursor Z + 2 Thiocarboxy-[sulfur-carrier protein] <=> Molybdopterin + 2 Sulfur-carrier protein (R09395, EC 2.8.1.12). Catalysed by molybdopterin synthase catalytic subunit: 124393430.
4) Molybdopterin => Adenylated molybdopterin. ATP + Molybdopterin <=> Diphosphate + Adenylated molybdopterin (R09726, EC 2.7.7.75). Catalysed by gephyrin: gphnb (124376763), 124390162.
5) Adenylated molybdopterin => Molybdoenzyme molybdenum cofactor. Adenylated molybdopterin + Molybdate <=> Molybdoenzyme molybdenum cofactor + AMP + H2O (R09735, EC 2.10.1.1). Catalysed by gephyrin: gphnb, 124390162.

Reaction sequence 3 (genes listed for only part of it):
1) GTP => Formamidopyrimidine nucleoside triphosphate. Reaction R00428 (gch2, gch1), as in step 1 of reaction sequence 1.
2) Formamidopyrimidine nucleoside triphosphate => 2,5-Diaminopyrimidine nucleoside triphosphate. Reaction R05046 (gch2, gch1), as in step 2 of reaction sequence 1.
3) 2,5-Diaminopyrimidine nucleoside triphosphate => 2,5-Diamino-6-(5'-triphosphoryl-3',4'-trihydroxy-2'-oxopentyl)-amino-4-oxopyrimidine. Reaction R05048 (gch2, gch1), as in step 3 of reaction sequence 1.
4) 2,5-Diamino-6-(5'-triphosphoryl-3',4'-trihydroxy-2'-oxopentyl)-amino-4-oxopyrimidine => 7,8-Dihydroneopterin 3'-triphosphate. Reaction R04639 (gch2, gch1), as in step 4 of reaction sequence 1.
5) 7,8-Dihydroneopterin 3'-triphosphate => Dihydroneopterin phosphate. Reaction R04638. No gene is listed for this step.
6) Dihydroneopterin phosphate => 7,8-Dihydroneopterin. Reaction R04621. No gene is listed for this step.
- Alternative to steps 5-6: 7,8-Dihydroneopterin 3'-triphosphate => 7,8-Dihydroneopterin. 7,8-Dihydroneopterin 3'-triphosphate + 3 H2O <=> 7,8-Dihydroneopterin + 3 Orthophosphate (R04620, EC 3.1.3.1). Catalysed by alkaline phosphatase: alpi.1 (124391687), alpi.2 (124391688), alp3 (124394713), alpl (124402270).
7) 7,8-Dihydroneopterin => 6-(Hydroxymethyl)-7,8-dihydropterin. Reaction R03504. No gene is listed for this step.
8) 6-(Hydroxymethyl)-7,8-dihydropterin => 6-Hydroxymethyl-7,8-dihydropterin diphosphate. Reaction R03503. No gene is listed for this step.
9) From the product of step 7: 6-(Hydroxymethyl)-7,8-dihydropterin => Dihydropteroate. Reaction R03066. No gene is listed for this step.
10) From the product of step 8: 6-Hydroxymethyl-7,8-dihydropterin diphosphate => Dihydropteroate. Reaction R03067. No gene is listed for this step.
11) Dihydropteroate => Dihydrofolate. ATP + Dihydropteroate + L-Glutamate <=> ADP + Orthophosphate + Dihydrofolate (R02237, EC 6.3.2.17). Catalysed by folylpolyglutamate synthase: fpgs (124398351).
12) Dihydrofolate <=> Tetrahydrofolate. Tetrahydrofolate + NAD+ <=> Dihydrofolate + NADH + H+ (R00936, EC 1.5.1.3). Catalysed by dihydrofolate reductase: dhfr (124380630), zgc:153031 (124395594). Alternatively: Tetrahydrofolate + NADP+ <=> Dihydrofolate + NADPH + H+ (R00939, EC 1.5.1.3). Catalysed by dihydrofolate reductase: dhfr, zgc:153031.

Further reactions:
- 7,8-Dihydroneopterin 3'-triphosphate => 6-Carboxy-5,6,7,8-tetrahydropterin. 7,8-Dihydroneopterin 3'-triphosphate + H2O <=> 6-Carboxy-5,6,7,8-tetrahydropterin + Acetaldehyde + Triphosphate (R09959, EC 4.1.2.50). Catalysed by 6-pyruvoyltetrahydropterin/6-carboxytetrahydropterin synthase: pts.
- Dihydrofolate <=> Folate. Dihydrofolate + NAD+ <=> Folate + NADH + H+ (R02235, EC 1.5.1.3). Catalysed by dihydrofolate reductase: dhfr, zgc:153031.
- Folate => Tetrahydrofolate. Tetrahydrofolate + 2 NAD+ <=> Folate + 2 NADH + 2 H+ (R00937, EC 1.5.1.3). Catalysed by dihydrofolate reductase: dhfr, zgc:153031.
- Tetrahydrofolate <=> THF-L-glutamate. ATP + Tetrahydrofolate + L-Glutamate <=> ADP + Orthophosphate + THF-L-glutamate (R00942, EC 6.3.2.17). Catalysed by folylpolyglutamate synthase: fpgs.
- Folate => Tetrahydrofolate. Tetrahydrofolate + 2 NADP+ <=> Folate + 2 NADPH + 2 H+ (R00940, EC 1.5.1.3). Catalysed by dihydrofolate reductase: dhfr, zgc:153031.
- Dihydrofolate <=> Folate. Dihydrofolate + NADP+ <=> Folate + NADPH + H+ (R02236, EC 1.5.1.3). Catalysed by dihydrofolate reductase: dhfr, zgc:153031.
- 6-Pyruvoyltetrahydropterin => 6-Lactoyl-5,6,7,8-tetrahydropterin. 6-Lactoyl-5,6,7,8-tetrahydropterin + NADP+ <=> 6-Pyruvoyltetrahydropterin + NADPH + H+ (R04285, EC 1.1.1.184, 1.1.1.21). Catalysed by aldehyde reductase: 124400938; carbonyl reductase 1: cbr1 (124377931), 124398406, 124398407.
- 6-Lactoyl-5,6,7,8-tetrahydropterin => Tetrahydrobiopterin. Tetrahydrobiopterin + NADP+ <=> 6-Lactoyl-5,6,7,8-tetrahydropterin + NADPH + H+ (R01813, EC 1.1.1.153). Catalysed by sepiapterin reductase: spra.
- Tetrahydrobiopterin => 4a-Hydroxytetrahydrobiopterin. L-Phenylalanine + Tetrahydrobiopterin + Oxygen <=> L-Tyrosine + 4a-Hydroxytetrahydrobiopterin (R07211, EC 1.14.16.1). Catalysed by phenylalanine-4-hydroxylase: pah (124401781).
- 4a-Hydroxytetrahydrobiopterin => Dihydrobiopterin. 4a-Hydroxytetrahydrobiopterin <=> Dihydrobiopterin + H2O (R04734, EC 4.2.1.96). Catalysed by 4a-hydroxytetrahydrobiopterin dehydratase: 124398472, pcbd1 (124400019).
- Dihydrobiopterin <=> Tetrahydrobiopterin. Dihydrobiopterin + NADH + H+ <=> Tetrahydrobiopterin + NAD+ (R01793, EC 1.5.1.34). Catalysed by dihydropteridine reductase: qdprb.1 (124381319), qdpra (124386531).
- Tetrahydrobiopterin => 4a-Hydroxytetrahydrobiopterin. L-Tyrosine + Tetrahydrobiopterin + Oxygen <=> 3,4-Dihydroxy-L-phenylalanine + 4a-Hydroxytetrahydrobiopterin (R07212, EC 1.14.16.2). Catalysed by tyrosine 3-monooxygenase: th (124391871), th2 (124401251).
- Tetrahydrobiopterin => 4a-Hydroxytetrahydrobiopterin. L-Tryptophan + Tetrahydrobiopterin + Oxygen <=> 5-Hydroxy-L-tryptophan + 4a-Hydroxytetrahydrobiopterin (R07213, EC 1.14.16.4). Catalysed by tryptophan 5-monooxygenase: tph1b (124379583), tph1a (124392964), tph2 (124395690).
- Dihydrobiopterin <=> Tetrahydrobiopterin. Dihydrobiopterin + NADPH + H+ <=> Tetrahydrobiopterin + NADP+ (R01794, EC 1.5.1.34). Catalysed by dihydropteridine reductase: qdprb.1, qdpra.
- 7,8-Dihydrobiopterin => Tetrahydrobiopterin. Tetrahydrobiopterin + NADP+ <=> 7,8-Dihydrobiopterin + NADPH + H+ (R11765, EC 1.5.1.3). Catalysed by dihydrofolate reductase: dhfr, zgc:153031.
- Sepiapterin => 7,8-Dihydrobiopterin. 7,8-Dihydrobiopterin + NADP+ <=> Sepiapterin + NADPH + H+ (R02975, EC 1.1.1.153, 1.1.1.184). Catalysed by sepiapterin reductase: spra; carbonyl reductase 1: cbr1, 124398406, 124398407.
- 6-Pyruvoyltetrahydropterin => 6-(1'-Hydroxy-2'-oxopropyl)-tetrahydropterin. 6-(1'-Hydroxy-2'-oxopropyl)-tetrahydropterin + NADP+ <=> 6-Pyruvoyltetrahydropterin + NADPH + H+ (R11763, EC 1.1.1.153). Catalysed by sepiapterin reductase: spra.
- 6-(1'-Hydroxy-2'-oxopropyl)-tetrahydropterin => Tetrahydrobiopterin. Tetrahydrobiopterin + NADP+ <=> 6-(1'-Hydroxy-2'-oxopropyl)-tetrahydropterin + NADPH + H+ (R11764, EC 1.1.1.21). Catalysed by aldehyde reductase: 124400938.
- Molybdoenzyme molybdenum cofactor => Thio-molybdenum cofactor. Molybdoenzyme molybdenum cofactor + L-Cysteine + Reduced acceptor + H+ <=> Thio-molybdenum cofactor + L-Alanine + H2O + Acceptor (R11583, EC 2.8.1.9). Catalysed by molybdenum cofactor sulfurtransferase: mocos (124376037).
- THF-polyglutamate <=> THF-polyglutamate. ATP + THF-polyglutamate(n) + L-Glutamate <=> ADP + Orthophosphate + THF-polyglutamate(n+1) (R04241, EC 6.3.2.17). Catalysed by folylpolyglutamate synthase: fpgs.
- THF-polyglutamate => Tetrahydrofolate. THF-polyglutamate + (n-1) H2O <=> Tetrahydrofolate + (n-1) L-Glutamate (R04242, EC 3.4.19.9). Catalysed by gamma-glutamyl hydrolase: ggh (124387339), gghl (124400153), zgc:171566 (124401930).

The pathway described above: Folate biosynthesis - Silurus meridionalis (southern catfish)
KEGG pathway smeo00790
Class: Metabolism > Metabolism of cofactors and vitamins

Modules complete in this genome:
- Tetrahydrobiopterin biosynthesis, GTP => BH4 (M00842)
- Molybdenum cofactor biosynthesis, GTP => molybdenum cofactor (M00880)
